Pantothenate and CoA biosynthesis in Giardia intestinalis (strain ATCC 50803 / WB clone C6)
Subsystem of Path2Models BMID000000140944, a genome-scale metabolic model of Giardia intestinalis (strain ATCC 50803 / WB clone C6). It holds 4 reactions and 2 genes.
The model assigns no subsystems; reactions are grouped by the KEGG pathway of their KEGG reaction, so a group may be only a fragment of its pathway. Arrows are two-way because the pipeline did not curate directions.

1. L-Valine:2-oxoglutarate aminotransferase (MNXR32586_i), EC 2.6.1.42, 2.6.1.6
   3-methyl-2-oxobutanoate + L-glutamate <=> L-valine zwitterion + 2-oxoglutarate  (intracellular)
   Genes: GL50803_6184

2. ATP:pantothenate 4'-phosphotransferase (MNXR5843_i), EC 2.7.1.33, 2.7.1.34
   H(+) + D-pantetheine 4'-phosphate + ADP <=> pantetheine + ATP  (intracellular)
   Genes: GL50803_5857

3. ATP:pantothenate 4'-phosphotransferase (MNXR15661_i), EC 2.7.1.33
   H(+) + N-[(R)-4-phosphonatopantothenoyl]-L-cysteinate + ADP <=> ATP + N-[(R)-pantothenoyl]-L-cysteinate  (intracellular)
   Genes: GL50803_5857

4. ATP:pantothenate 4'-phosphotransferase (MNXR4362_i), EC 2.7.1.33
   H(+) + (R)-4'-phosphopantothenate + ADP <=> ATP + (R)-pantothenate  (intracellular)
   Genes: GL50803_5857